Organism: Dickeya chrysanthemi Ech1591. Proteins placed by automatic annotation (unreviewed entries).

Sub-pathway: D-glyceraldehyde 3-phosphate and pyruvate from 2-dehydro-3-deoxy-D-gluconate
Step 2 of 2: 2-dehydro-3-deoxy-phosphogluconate aldolase (EC 4.1.2.14); 2-dehydro-3-deoxy-phosphogluconate/2-dehydro-3-deoxy-6-phosphogalactonate aldolase (EC 4.1.2.55). Genes: Dd1591_2243 (C6CJA5)
  2-dehydro-3-deoxy-6-phospho-D-gluconate = D-glyceraldehyde 3-phosphate + pyruvate [RHEA:17089]

Pathway: 2-dehydro-3-deoxy-D-gluconate degradation (carbohydrate acid metabolism) in Dickeya chrysanthemi Ech1591.
